Oxidative phosphorylation in Eikenella halliae

Class: Energy metabolism. Proteins placed by automatic annotation (unreviewed entries).

Member: cytochrome-c oxidase (EC 7.1.1.9). Genes: A7Q00_11860 (A0A1B6VT76)
  4 Fe(II)-[cytochrome c] + O2 + 8 H(+)(in) = 4 Fe(III)-[cytochrome c] + 2 H2O + 4 H(+)(out) [RHEA:11436]
Other members. Genes: A7Q00_11845 (A0A1B6VT54)
